# Polycyclic aromatic hydrocarbon degradation - Pandoraea vervacti
KEGG pathway pve00624
Organism: Pandoraea vervacti (Prokaryotes > Bacteria > Betaproteobacteria > Pandoraea)
The steps and any description are KEGG's general ones. This genome's genes are matched to them by orthology.
Class: Metabolism > Xenobiotics biodegradation and metabolism

## Reactions
4,5-Dihydroxyphthalate => 3,4-Dihydroxybenzoate. 4,5-Dihydroxyphthalate <=> 3,4-Dihydroxybenzoate + CO2 (R01635, EC 4.1.1.55). Catalysed by 4,5-dihydroxyphthalate decarboxylase: UC34_07275.
3,4-Dihydroxybenzoate => 3-Carboxy-cis,cis-muconate. 3,4-Dihydroxybenzoate + Oxygen <=> 3-Carboxy-cis,cis-muconate (R01631, EC 1.13.11.3). Catalysed by protocatechuate 3,4-dioxygenase, alpha subunit: UC34_05450; protocatechuate 3,4-dioxygenase, beta subunit: UC34_05445.
4-Hydroxyphthalate => 3-Hydroxybenzoate. 4-Hydroxyphthalate <=> 3-Hydroxybenzoate + CO2 (R05375, EC 4.1.1.55). Catalysed by 4,5-dihydroxyphthalate decarboxylase: UC34_07275.
Fluorene => Fluoren-9-ol. Fluorene + Oxygen + NADH + H+ <=> Fluoren-9-ol + NAD+ + H2O (R05422, EC 1.14.12.12, 1.14.12.-). Catalysed by naphthalene 1,2-dioxygenase ferredoxin component: UC34_07200, UC34_19325; naphthalene 1,2-dioxygenase ferredoxin reductase component: UC34_19340.
Fluorene => (+)-(3S,4R)-cis-3,4-Dihydroxy-3,4-dihydrofluorene. Fluorene + Oxygen + NADH + H+ <=> (+)-(3S,4R)-cis-3,4-Dihydroxy-3,4-dihydrofluorene + NAD+ (R05423, EC 1.14.12.12). Catalysed by naphthalene 1,2-dioxygenase ferredoxin component: UC34_07200, UC34_19325; naphthalene 1,2-dioxygenase ferredoxin reductase component: UC34_19340.
Anthracene => Anthracene-cis-1,2-dihydrodiol. Anthracene + Oxygen + NADH + H+ <=> Anthracene-cis-1,2-dihydrodiol + NAD+ (R07704, EC 1.14.12.12). Catalysed by naphthalene 1,2-dioxygenase ferredoxin component: UC34_07200, UC34_19325; naphthalene 1,2-dioxygenase ferredoxin reductase component: UC34_19340.
Benzo[a]pyrene => Benzo[a]pyrene-cis-9,10-dihydrodiol. Benzo[a]pyrene + Oxygen + NADH + H+ <=> Benzo[a]pyrene-cis-9,10-dihydrodiol + NAD+ (R09159, EC 1.14.12.12). Catalysed by naphthalene 1,2-dioxygenase ferredoxin component: UC34_07200, UC34_19325; naphthalene 1,2-dioxygenase ferredoxin reductase component: UC34_19340.
